Organism: Nonomuraea turkmeniaca. Proteins placed by automatic annotation (unreviewed entries).

Sub-pathway: AMP from ADP
Step 1 of 1: adenylate kinase (EC 2.7.4.3). Genes: adk (ETD86_35675, A0A5S4F5F4), adk (ETD86_33165, A0A5S4F7G4)
  AMP + ATP = 2 ADP [RHEA:12973]

Sub-pathway: AMP from adenine
Step 1 of 1: adenine phosphoribosyltransferase (EC 2.4.2.7). Genes: apt (ETD86_04160, A0A5S4FV63)
  AMP + diphosphate = 5-phospho-alpha-D-ribose 1-diphosphate + adenine [RHEA:16609]

Pathway: AMP biosynthesis via salvage pathway (purine metabolism) in Nonomuraea turkmeniaca.
